Organism: Aeromonas molluscorum 848. Proteins placed by automatic annotation (unreviewed entries).

Sub-pathway: acetoacetate and fumarate from L-phenylalanine
Step 1 of 6: phenylalanine 4-monooxygenase (EC 1.14.16.1). Genes: phhA (G113_19987, R1GNV1)
  (6R)-L-erythro-5,6,7,8-tetrahydrobiopterin + L-phenylalanine + O2 = (4aS,6R)-4a-hydroxy-L-erythro-5,6,7,8-tetrahydrobiopterin + L-tyrosine [RHEA:20273]

Pathway: L-phenylalanine degradation (amino-acid degradation) in Aeromonas molluscorum 848.
